Isoflavonoid biosynthesis - Vicia villosa (hairy vetch)
KEGG pathway vvo00943
Organism: Vicia villosa (hairy vetch) (Eukaryotes > Plants > Eudicots > Pea family)
Derived from the reference map by orthology, which does not show that the pathway is active here.
Class: Metabolism > Biosynthesis of other secondary metabolites

Isoflavone biosynthesis, liquiritigenin/naringenin => daidzein/genistein (module M00941, complete in this genome)
(1) Liquiritigenin => 2,7,4'-Trihydroxyisoflavanone. Reaction R07777. No gene is listed for this step.
(2) 2,7,4'-Trihydroxyisoflavanone => Daidzein. 2,7,4'-Trihydroxyisoflavanone <=> Daidzein + H2O (R07317, EC 4.2.1.105). Catalysed by 2-hydroxyisoflavanone dehydratase: 131611419.
(3) New starting compound: Naringenin => 2-Hydroxy-2,3-dihydrogenistein. Reaction R07778. No gene is listed for this step.
(4) 2-Hydroxy-2,3-dihydrogenistein => Genistein. 2-Hydroxy-2,3-dihydrogenistein <=> Genistein + H2O (R06793, EC 4.2.1.105). Catalysed by 2-hydroxyisoflavanone dehydratase: 131611419.

Pterocarpan biosynthesis, daidzein => medicarpin (module M00942, partly present)
(1) Daidzein => Formononetin. Reaction R06564. No gene is listed for this step.
(2) Formononetin => 2'-Hydroxyformononetin. Reaction R06560. No gene is listed for this step.
(3) 2'-Hydroxyformononetin => (-)-Vestitone. 2'-Hydroxyformononetin + NADPH + H+ <=> (-)-Vestitone + NADP+ (R06562, EC 1.3.1.45). Catalysed by 2'-hydroxyisoflavone reductase: 131652077.
(4) (-)-Vestitone => 7,2'-Dihydroxy-4'-methoxy-isoflavanol. (-)-Vestitone + NADPH + H+ <=> 7,2'-Dihydroxy-4'-methoxy-isoflavanol + NADP+ (R07737, EC 1.1.1.348). Catalysed by vestitone reductase: 131612054.
(5) 7,2'-Dihydroxy-4'-methoxy-isoflavanol => Medicarpin. 7,2'-Dihydroxy-4'-methoxy-isoflavanol <=> Medicarpin + H2O (R07738, EC 4.2.1.139). Catalysed by pterocarpan synthase: 131612504.

Further reactions
  Daidzein => Isoformononetin. Daidzein + S-Adenosyl-L-methionine <=> Isoformononetin + S-Adenosyl-L-homocysteine (R07724, EC 2.1.1.150). Catalysed by isoflavone-7-O-methyltransferase: 131608885.
  2',7-Dihydroxy-4',5'-methylenedioxyisoflavone => (+)-Sophorol. 2',7-Dihydroxy-4',5'-methylenedioxyisoflavone + NADPH + H+ <=> (+)-Sophorol + NADP+ (R07747, EC 1.3.1.45). Catalysed by 2'-hydroxyisoflavone reductase: 131652077.
  (+)-6a-Hydroxymaackiain => Pisatin. (+)-6a-Hydroxymaackiain + S-Adenosyl-L-methionine <=> Pisatin + S-Adenosyl-L-homocysteine (R07750, EC 2.1.1.270). Catalysed by (+)-6a-hydroxymaackiain 3-O-methyltransferase: 131607454.
  2',7-Dihydroxy-4',5'-methylenedioxyisoflavone => (-)-Sophorol. 2',7-Dihydroxy-4',5'-methylenedioxyisoflavone + NADPH + H+ <=> (-)-Sophorol + NADP+ (R07751, EC 1.3.1.45). Catalysed by 2'-hydroxyisoflavone reductase: 131652077.
  2,7-Dihydroxy-4'-methoxyisoflavanone => Formononetin. 2,7-Dihydroxy-4'-methoxyisoflavanone <=> Formononetin + H2O (R07723, EC 4.2.1.105). Catalysed by 2-hydroxyisoflavanone dehydratase: 131611419.
  Genistein => Prunetin. Genistein + S-Adenosyl-L-methionine <=> Prunetin + S-Adenosyl-L-homocysteine (R06794, EC 2.1.1.150). Catalysed by isoflavone-7-O-methyltransferase: 131608885.

Modules complete in this genome
  Isoflavone biosynthesis, liquiritigenin/naringenin => daidzein/genistein (M00941)
